L-tryptophan biosynthesis in Spirodela intermedia

Class: Amino-acid biosynthesis. Proteins placed by automatic annotation (unreviewed entries).

Sub-pathway: L-tryptophan from chorismate
Step 4 of 5: indole-3-glycerol-phosphate synthase (EC 4.1.1.48). Genes: SI8410_14018469 (A0A7I8LCR7)
  1-(2-carboxyphenylamino)-1-deoxy-D-ribulose 5-phosphate + H(+) = (1S,2R)-1-C-(indol-3-yl)glycerol 3-phosphate + CO2 + H2O [RHEA:23476]
Step 5 of 5: tryptophan synthase (EC 4.2.1.20). Genes: SI8410_01000886 (A0A7I8JZ82), SI8410_04005920 (A0A7I8KBU8), SI8410_04005917 (A0A7I8KDA8), SI8410_04005919 (A0A7I8KDT7), SI8410_06009137 (A0A7I8KLX2)
  (1S,2R)-1-C-(indol-3-yl)glycerol 3-phosphate + L-serine = D-glyceraldehyde 3-phosphate + L-tryptophan + H2O [RHEA:10532]

Not placed at a step:
Other members. Genes: SI8410_05006636 (A0A7I8KEA4), SI8410_12017076 (A0A7I8LAT6), SI8410_12017093 (A0A7I8LAY0)
